galactolipid biosynthesis I

Organism: Quercus suber
Source: CorkoakCyc enzyme list, placed on PMN pathways by enzyme name (computationally predicted pathway/genome database)

Identifier: PWY-401
Synonyms: galactosylglyceride biosynthesis I; glycosylglyceride biosynthesis
Pathway class: Glycolipid Biosynthesis
Evidence in the reference record: computational

Summary (from the reference record of this pathway):
General Info Phosphoglycerides (phospholipids) are major membrane lipids found in nature which have phosphate as their hydrophilic heads. In contrast, the plant plastid (including chloroplast) membrane only has phosphoglycerides as a minor constituent. Instead, glycosylglycerides (glycolipids) are the main membrane lipids, which have sugars as their hydrophilic heads. There are three important glycosylglycerides: monogalactosyldiacylglycerol (MGDG), digalactosyldiacylglycerol (DGDG), and sulfoquinovosyldiacylglycerol (SQDG, see sulfolipid biosynthesis). Both MGDG and DGDG have galactose as the sugar group and are also known as galactolipids. SQDG has sulfoquinovose as the sugar group and is thus known as sulfolipid. All these glycosylglycerides are synthesized within the chloroplast using diacylglycerol (DAG) as the substrate. In plants, DAG and DAG-derived glycosylglycerides are classified as either prokaryotic or eukaryotic. The prokaryotic pathway uses fatty acids synthesized de novo in plastids. Because of the substrate specificity of plastid acyltransferases, the DAG pool made from the prokaryotic pathway has 16-carbon fatty acids at the sn-2 position of glycerol backbone, and 18-carbon at the sn-1 position. The C18/C16 structure is similar to that of cyanobacteria glycerolipids and is called prokaryotic. In the eukaryotic pathway, fatty acids synthesized in plastids are exported to cytosol, and are used in endoplasmic reticulum for the synthesis of DAG. Because of the substrate specificity of ER isozyme acyltransferases, the DAG pool is highly enriched with 18-carbon fatty acids at sn-1 and sn-2 positions. The C18/C18 structure is only found in eukaryotic lipids, and is thus called eukaryotic. About this pathway In Arabidopsis, MGD1 and DGD1 are responsible for the bulk of MGDG and DGDG biosynthesis, respectively. MGD2, MGD3 and DGD2 are of conditional importance in glycolipid biosynthesis when the plants are under phosphate deprivation. In addition to MGDG and DGDG, under certain circumstances, plants can synthesize higher galactosylated forms of galactoglycerolipids by a galactolipid:galactolipid galactosyltransferase (GGGT). The GGGT activity is not detectable in plants under normal growth conditions. Since GGGT activity also generates a DAG molecule, by providing DAG, it is postulated to be involved in remodeling of MGDG or triacylglycerol biosynthesis in extreme conditions.

Reaction steps:
1. UDP-α-D-galactose + a 1,2-diacyl-sn-glycerol => a 1,2-diacyl-3-O-(β-D-galactopyranosyl)-sn-glycerol + UDP + H+ (EC 2.4.1.46; 2.4.1.46-RXN)
   enzyme: monogalactosyldiacylglycerol synthase, encoded by LOC112024357, LOC111998614, LOC111986418
2. 2 1,2-diacyl-3-O-(β-D-galactopyranosyl)-sn-glycerol => a 1,2-diacyl-sn-glycerol + a 1,2-diacyl-3-O-[β-D-galactosyl-(1→6)-β-D-galactosyl]-sn-glycerol (EC 2.4.1.184; RXN-1226)
   no enzyme is linked to this step in the database
3. a 1,2-diacyl-3-O-(β-D-galactopyranosyl)-sn-glycerol + a 1,2-diacyl-3-O-[β-D-galactosyl-(1→6)-β-D-galactosyl]-sn-glycerol => a trigalactosyldiacylglycerol + a 1,2-diacyl-sn-glycerol (EC 2.4.1.184; RXN-9721)
   no enzyme is linked to this step in the database
4. a 1,2-diacyl-3-O-(β-D-galactopyranosyl)-sn-glycerol + a trigalactosyldiacylglycerol => a tetragalactosyldiacylglycerol + a 1,2-diacyl-sn-glycerol (EC 2.4.1.184; RXN-16635)
   no enzyme is linked to this step in the database
5. UDP-α-D-galactose + a 1,2-diacyl-3-O-(β-D-galactopyranosyl)-sn-glycerol => an α,β-digalactosyldiacylglycerol + UDP + H+ (EC 2.4.1.241; RXN-1225)
   enzyme: digalactosyldiacylglycerol synthase, encoded by LOC112019570, LOC111993783
   follows step 1

Genes (5): LOC112024357, LOC111998614, LOC111986418, LOC112019570, LOC111993783
